Protein sumoylation in Burhinus bistriatus

Class: Protein modification. Proteins placed by automatic annotation (unreviewed entries).

Other members. Genes: Nsmce2 (BURBIS_R12941, A0A7K4SM30), Pias2 (BURBIS_R06501, A0A7K4SSV5), Pias4 (BURBIS_R02890, A0A7K4SV93), Pias1 (BURBIS_R14537, A0A7K4SW06), Pias3 (BURBIS_R10063, A0A7K4TMJ4)
